Organism: Setaria viridis

Inferred computationally, by protein orthology, from the curated rice pathway; names of forms and residue numbers follow that pathway's proteins.

Steps, following the curated links (steps without a link are placed after those that make their inputs):

1. Fructose 1,6-bisphosphate <=> dihydroxyacetone phosphate + glyceraldehyde 3-phosphate [cytosol]
F1,6PP → DHAP + GA3P
Location: cytosol
Enzyme or catalyst: fructose-bisphosphate aldolase, fructose-bisphosphate aldolase activity (EC 4.1.2.13)
Where:
  F1,6PP = beta-D-fructofuranose 1,6-bisphosphate(4-)
  DHAP = glycerone phosphate(2-)
  GA3P = D-glyceraldehyde 3-phosphate(2-)
  fructose-bisphosphate aldolase = any of Homologues of fructose-bisphospate aldolase (LOC_OS05G33380.1)
  Homologues of fructose-bisphospate aldolase (LOC_OS05G33380.1) = any of LOC117857465, LOC117857168
Next: step 2
Leads on, in another pathway, to: Fructose-bisphosphatase; D-glyceraldehyde 3-phosphate <=> dihydroxyacetone phosphate

2. D-glyceraldehyde 3-phosphate + NAD+ + orthophosphate <=> 1,3-bisphospho-D-glycerate + NADH + H+ [cytosol]
GA3P + NAD+ + Pi → 1,3BPG + NADH + H+
Location: cytosol
Enzyme or catalyst: LOC117860976, glyceraldehyde-3-phosphate dehydrogenase (NAD+) (phosphorylating) activity (EC 1.2.1.12)
Where:
  1,3BPG = 3-phosphonato-D-glyceroyl phosphate(4-)
Next: step 3
Leads on, in another pathway, to: 1,3-bisphospho-D-glycerate + ADP <=> 3-phosphoglycerate + ATP; Fructose 1,6-bisphosphate <=> dihydroxyacetone phosphate + glyceraldehyde 3-phosphate

3. 1,3-bisphospho-D-glycerate + ADP <=> 3-phosphoglycerate + ATP [cytosol]
1,3BPG + ADP → 3PG + ATP
Location: cytosol
Enzyme or catalyst: phosphoglycerate kinase, phosphoglycerate kinase activity (EC 2.7.2.3)
Where:
  3PG = 3-phosphonato-D-glycerate(3-)
  phosphoglycerate kinase = any of LOC117844507, LOC117851455
Leads on, in another pathway, to: Glyceraldehyde-3-phosphate dehydrogenase (NAD(P)) (phosphorylating)

4. alpha-D-glucose 6-phosphate <=> fructose-6-phosphate [cytosol]
G6P → Fru(6)P
Location: cytosol
Enzyme or catalyst: glucose 6-phosphate isomerases, glucose-6-phosphate isomerase activity (EC 5.3.1.9)
Where:
  G6P = alpha-D-glucose 6-phosphate(2-)
  Fru(6)P = beta-D-fructofuranose 6-phosphate(2-)
  glucose 6-phosphate isomerases = any of LOC117836241, LOC117843611
Follows, from another pathway: Phosphoglucomutase

Members (7): LOC117836241, LOC117843611, LOC117844507, LOC117851455, LOC117857168, LOC117857465, LOC117860976

Pathway: Cytosolic glycolysis
Plant Reactome R-SVI-1119570; GO: glycolytic process (GO:0006096)

Part of: Carbohydrate metabolism